beta-Alanine metabolism in Klebsiella africana
Subsystem of 2489010.4 (emmamglass/ProbioticsAndWomensHealth), a genome-scale metabolic model of Klebsiella africana. It holds 9 reactions and 13 genes.
The model file names no subsystems; reactions are grouped by the subsystem or pathway that their identifiers have in BiGG, VMH, KEGG or MetaCyc, so a group may be only a fragment of its pathway.
Gene identifiers with a prefix, such as kpu:KP1_3973, appear to be sequence matches in KEGG and can belong to other species.

reaction | equation | compartment | EC | gene rule | PMID
rxn32064_c: 3-Hydroxypropionyl-CoA hydro-lyase | 3-Hydroxypropanoyl-CoA <-> H2O + Acrylyl-CoA | cytosol | 4.2.1.116, 4.2.1.17 | kpu:KP1_3973 or kqv:B8P98_26540 or kqv:B8P98_15245 or dex:HWD60_13890 | -
rxn32155_c: Propanoyl-Coa:(Acceptor) 2,3-Oxidoreductase | Acrylyl-CoA + FADH2 -> FAD + Propionyl-CoA | cytosol | 1.3.99.3 | rey:O5Y_28460 | -
rxn33822_c: Primary-Amine Oxidase | 1,3-Propanediamine + H2O + O2 -> NH3 + H2O2 + 3-Aminopropanal | cytosol | 1.4.3.21, 1.4.3.22, 1.4.3.6 | kpu:KP1_2469 | -
rxn31895_c: 3-aminopropanal:NAD+ oxidoreductase | 3-Aminopropanal + H2O + NAD <-> NADH + 2 H+ + beta-Alanine | cytosol | 1.2.1.-, 1.2.1.19, 1.2.1.3 | rha:RHA1_ro01724 | -
rxn28267_c: 3-Aminopropanoate:2-oxoglutarate aminotransferase | beta-Alanine + 2-Oxoglutarate <-> 3-Oxopropanoate + L-Glutamate | cytosol | 2.6.1.19, 2.6.1.55 | kqu:AVR78_09595 or kpy:KPNIH31_24165 or kpz:KPNIH27_06515 | -
rxn23817_c: 3-Oxopropanoate:NAD+ oxidoreductase (decarboxylating, | NAD + CoA + 3-Oxopropanoate <-> NADH + CO2 + Acetyl-CoA | cytosol | 1.2.1.18, 1.2.1.27 | kpn:KPN_04670 | -
rxn37807_c: 3-Oxopropanoate:NADP+ oxidoreductase (decarboxylating, | NADP + CoA + 3-Oxopropanoate <-> NADPH + CO2 + Acetyl-CoA | cytosol | 1.2.1.18 | kpn:KPN_04670 | -
rxn35352_c: Pantoate:Beta-Alanine Ligase (Amp-Forming) | ATP + beta-Alanine + Pantoate -> PPi + AMP + 2 H+ + PAN | cytosol | 6.3.2.1 | kqv:B8P98_22925 | -
rxn00346_c: L-Aspartate 1-Carboxy-Lyase (Beta-Alanine-Forming) | L-Aspartate + H+ -> beta-Alanine + CO2 | cytosol | 4.1.1.11, 4.1.1.15 | kqv:B8P98_22930 | -

Genes: rey:O5Y_28460, kqu:AVR78_09595, kpy:KPNIH31_24165, kpz:KPNIH27_06515, kpu:KP1_3973, kqv:B8P98_26540, kqv:B8P98_15245, dex:HWD60_13890, kpn:KPN_04670, rha:RHA1_ro01724, kpu:KP1_2469, kqv:B8P98_22925, kqv:B8P98_22930